# Arginine biosynthesis - Oppia nitens
KEGG pathway ont00220
Organism: Oppia nitens (Eukaryotes > Animals > other Arthropods > Chelicerates)
Derived from the reference map by orthology, which does not show that the pathway is active here.
Only part of this genome's gene assignments is listed here.
Class: Metabolism > Amino acid metabolism

[Reactions]
L-Citrulline + L-Aspartate => N-(L-Arginino)succinate. ATP + L-Citrulline + L-Aspartate <=> AMP + Diphosphate + N-(L-Arginino)succinate (R01954, EC 6.3.4.5). Catalysed by argininosuccinate synthase: Ass (128961440).
